Organism: Pseudodesulfovibrio mercurii. Proteins placed by automatic annotation (unreviewed entries).

Sub-pathway: dTMP from thymine
Step 1 of 2: thymidine phosphorylase (EC 2.4.2.4); pyrimidine-nucleoside phosphorylase (EC 2.4.2.2). Genes: DND132_2354 (F0JBQ5)
  thymidine + phosphate = 2-deoxy-alpha-D-ribose 1-phosphate + thymine [RHEA:16037]

Pathway: dTMP biosynthesis via salvage pathway (pyrimidine metabolism) in Pseudodesulfovibrio mercurii.
